L-tryptophan biosynthesis in [Torrubiella] hemipterigena

Class: Amino-acid biosynthesis. Proteins placed by automatic annotation (unreviewed entries).

Sub-pathway: L-tryptophan from chorismate
Step 4 of 5: indole-3-glycerol-phosphate synthase (EC 4.1.1.48); phosphoribosylanthranilate isomerase (EC 5.3.1.24); anthranilate synthase (EC 4.1.3.27). Genes: VHEMI08790 (A0A0A1T7Y8)
  1-(2-carboxyphenylamino)-1-deoxy-D-ribulose 5-phosphate + H(+) = (1S,2R)-1-C-(indol-3-yl)glycerol 3-phosphate + CO2 + H2O [RHEA:23476]
  N-(5-phospho-beta-D-ribosyl)anthranilate = 1-(2-carboxyphenylamino)-1-deoxy-D-ribulose 5-phosphate [RHEA:21540]
  chorismate + L-glutamine = anthranilate + pyruvate + L-glutamate + H(+) [RHEA:21732]
Step 5 of 5: tryptophan synthase (EC 4.2.1.20). Genes: VHEMI10008 (A0A0A1TRD0)
  (1S,2R)-1-C-(indol-3-yl)glycerol 3-phosphate + L-serine = D-glyceraldehyde 3-phosphate + L-tryptophan + H2O [RHEA:10532]

Not placed at a step:
Other members. Genes: VHEMI01692 (A0A0A1T5K0)
